# Chromatin organisation > DNA methylation > ROS1-mediated DNA demethylation > ROS1-recruitment complex > methylation reader component MBD7

Organism: Trifolium pratense
Source: MapMan bin assignment (PLAZA 5.0)

Genes assigned to this bin (2):
- TPR.G34315
- TPR.G34303

Identifier: 12.5.3.2.1
Parent bin: Chromatin organisation > DNA methylation > ROS1-mediated DNA demethylation > ROS1-recruitment complex
